# Multi-process regulation > phosphatidylinositol and inositol phosphate system > degradation > 5-phosphatase activities > type-I inositol-polyphosphate 5-phosphatase

Organism: Manihot esculenta
Source: MapMan bin assignment (MapMan store resource 540)

Genes assigned to this bin (15):
- LOC110602181 (type I inositol polyphosphate 5-phosphatase 2)
- LOC110602469 (type IV inositol polyphosphate 5-phosphatase 7)
- LOC110602653 (type IV inositol polyphosphate 5-phosphatase 9)
- LOC110605504 (type IV inositol polyphosphate 5-phosphatase 7)
- LOC110605676 (type IV inositol polyphosphate 5-phosphatase 9)
- LOC110606767 (type IV inositol polyphosphate 5-phosphatase 3)
- LOC110609323 (type IV inositol polyphosphate 5-phosphatase 3)
- LOC110610809 (type IV inositol polyphosphate 5-phosphatase 7)
- LOC110615826 (type I inositol polyphosphate 5-phosphatase 4)
- LOC110620335 (type I inositol polyphosphate 5-phosphatase 8)
- LOC110620946 (type I inositol polyphosphate 5-phosphatase 4)
- LOC110624593 (type I inositol polyphosphate 5-phosphatase 10)
- LOC110628061 (type I inositol polyphosphate 5-phosphatase 5)
- LOC110630557 (type I inositol polyphosphate 5-phosphatase 5)
- manes.s097500

Identifier: 27.6.2.3.1
Parent bin: Multi-process regulation > phosphatidylinositol and inositol phosphate system > degradation > 5-phosphatase activities
